Pathway: Starch and sucrose metabolism - Limnobaculum zhutongyuii
KEGG pathway prag00500
Organism: Limnobaculum zhutongyuii (Prokaryotes > Bacteria > Enterobacteria > Limnobaculum)
Derived from the reference map by orthology, which does not show that the pathway is active here.
Class: Metabolism > Carbohydrate metabolism

## Glycogen biosynthesis, glucose-1P => glycogen/starch (module M00854, complete in this genome)
1. D-Glucose 1-phosphate => UDP-glucose. UTP + D-Glucose 1-phosphate <=> Diphosphate + UDP-glucose (R00289, EC 2.7.7.9). Catalysed by UTP--glucose-1-phosphate uridylyltransferase: galU (EKN56_06520).
2. UDP-glucose => Amylose. Reaction R00292. No gene is listed for this step.
3. From the substrate of step 1: D-Glucose 1-phosphate => ADP-glucose. ATP + D-Glucose 1-phosphate <=> Diphosphate + ADP-glucose (R00948, EC 2.7.7.27). Catalysed by glucose-1-phosphate adenylyltransferase: glgC (EKN56_10070).
4. ADP-glucose => Amylose. ADP-glucose + Amylose <=> ADP + Amylose (R02421, EC 2.4.1.21). Catalysed by starch synthase: glgA (EKN56_10075).
5. Amylose <=> Starch (R02110, EC 2.4.1.18). Catalysed by 1,4-alpha-glucan branching enzyme: glgB (EKN56_10060).

## Glycogen degradation, glycogen => glucose-6P (module M00855, complete in this genome)
1. Starch => D-Glucose 1-phosphate. Starch + Orthophosphate <=> Amylose + D-Glucose 1-phosphate (R02111, EC 2.4.1.1). Catalysed by glycogen phosphorylase: EKN56_10080, EKN56_12005; 4-alpha-glucanotransferase: EKN56_12010; glycogen debranching enzyme: glgX (EKN56_10065).
2. D-Glucose 1-phosphate <=> D-Glucose 6-phosphate (R08639, EC 5.4.2.2). Catalysed by phosphoglucomutase: EKN56_10755.

## Further reactions
* D-Glucose 6-phosphate <=> D-Fructose 6-phosphate (R00771, EC 5.3.1.9). Catalysed by glucose-6-phosphate isomerase: EKN56_16645.
* alpha,alpha-Trehalose => alpha,alpha'-Trehalose 6-phosphate. alpha,alpha-Trehalose + Protein N(pi)-phospho-L-histidine <=> alpha,alpha'-Trehalose 6-phosphate + Protein histidine (R02780, EC 2.7.1.201). Catalysed by sugar PTS system EIIA component: EKN56_17020.
* 6-Phospho-beta-D-glucosyl-(1,4)-D-glucose => D-Glucose 6-phosphate + D-Glucose. 6-Phospho-beta-D-glucosyl-(1,4)-D-glucose + H2O <=> D-Glucose + D-Glucose 6-phosphate (R00839, EC 3.2.1.86). Catalysed by 6-phospho-beta-glucosidase: EKN56_12120, EKN56_07830.
* Starch <=> Dextrin + Maltose (R02112, EC 3.2.1.1). Catalysed by alpha-amylase: EKN56_20305, EKN56_01885.
* Maltose => D-Glucose. Maltose + H2O <=> 2 D-Glucose (R00028, EC 3.2.1.20). Catalysed by alpha-glucosidase: EKN56_02320.
* Maltose => Maltose 6'-phosphate. Protein N(pi)-phospho-L-histidine + Maltose <=> Protein histidine + Maltose 6'-phosphate (R04111, EC 2.7.1.208). Catalysed by sugar PTS system EIIA component: EKN56_17020.
* Maltose => D-Glucose + Amylose. Amylose + n D-Glucose <=> n Maltose (R05196, EC 2.4.1.25). Catalysed by 4-alpha-glucanotransferase: EKN56_12010.
* Maltodextrin => Maltose. Maltodextrin + H2O <=> Maltose (R11262, EC 3.2.1.1). Catalysed by alpha-amylase: EKN56_20305, EKN56_01885.
* Sucrose => D-Glucose + D-Fructose. Sucrose + H2O <=> D-Fructose + D-Glucose (R00801, EC 3.2.1.20). Catalysed by alpha-glucosidase: EKN56_02320.
* D-Fructose => D-Fructose 6-phosphate. ATP + D-Fructose <=> ADP + D-Fructose 6-phosphate (R00760, EC 2.7.1.4). Catalysed by fructokinase: EKN56_12265.

## Modules complete in this genome
* Glycogen degradation, glycogen => glucose-6P (M00855)
* Glycogen biosynthesis, glucose-1P => glycogen/starch (M00854)
